UMP biosynthesis via de novo pathway in Daphnia similis

Class: Pyrimidine metabolism. Proteins placed by automatic annotation (unreviewed entries).

Sub-pathway: orotate from (S)-dihydroorotate (quinone route)
Step 1 of 1: dihydroorotate dehydrogenase (quinone) (EC 1.3.5.2). Genes: EOG090X08P9 (A0A4Y7LQ99)
  (S)-dihydroorotate + a quinone = orotate + a quinol [RHEA:30187]
